DTDP-L-rhamnose biosynthesis in Mucilaginibacter gracilis

Class: Carbohydrate biosynthesis. Proteins placed by automatic annotation (unreviewed entries).

Member: dTDP-4-dehydrorhamnose 3,5-epimerase (EC 5.1.3.13). Genes: BDD43_1585 (A0A495IZB5)
  dTDP-4-dehydro-6-deoxy-alpha-D-glucose = dTDP-4-dehydro-beta-L-rhamnose [RHEA:16969]
Member: dTDP-4-dehydrorhamnose reductase (EC 1.1.1.133). Genes: BDD43_2443 (A0A495J008)
  dTDP-beta-L-rhamnose + NADP(+) = dTDP-4-dehydro-beta-L-rhamnose + NADPH + H(+) [RHEA:21796]
